MapMan bin: Cell wall organisation > pectin > homogalacturonan > biosynthesis > methyltransferase (QUA)
Species: Medicago truncatula
Database: MapMan bin assignment (PLAZA 5.0)
Identifier: 21.3.1.1.2
Parent bin: Cell wall organisation > pectin > homogalacturonan > biosynthesis

Genes assigned to this bin (2):
- Medtr7g076150
- Medtr8g432620
